One subsystem of EMBL GEMs Halorhodospira halophila SL1, a genome-scale metabolic model of Halorhodospira halophila SL1: 3 reactions and 2 genes.
The model file names no subsystems; reactions are grouped by the subsystem or pathway that their identifiers have in BiGG, VMH, KEGG or MetaCyc, so a group may be only a fragment of its pathway.

1. HSDx, EC 1.1.1.3
   L-Homoserine + NAD+ <=> L-Aspartate 4-semialdehyde + H+ + NADH  (cytosol)
   Genes: WP_011812942.1

2. L-allo-Threonine Aldolase, EC 4.1.2.5
   L-Allo-threonine => Acetaldehyde + Glycine  (cytosol)
   Genes: WP_011813701.1

3. Threonine aldolase, EC 4.1.2.5
   L-Threonine => Acetaldehyde + Glycine  (cytosol)
   Genes: WP_011813701.1

Genes: WP_011812942.1, WP_011813701.1

Subsystem: Glycine, serine, alanine, and threonine metabolism